# Cellular respiration > oxidative phosphorylation > NADH dehydrogenase complex > non-core modules > alpha subcomplex > component NDUFA6

Organism: Brassica rapa
Source: MapMan bin assignment (PLAZA 5.0)

Genes assigned to this bin (2):
- BraA03t12909Z
- BraA05t22507Z

Identifier: 2.4.1.4.1.5
Parent bin: Cellular respiration > oxidative phosphorylation > NADH dehydrogenase complex > non-core modules > alpha subcomplex
